Organism: Rattus norvegicus

Inferred computationally, by protein orthology, from the curated human pathway; names of forms and residue numbers follow that pathway's proteins.

Steps (the source gives no order):

Reaction 1: Group 3 - Selective Cl- transport
Inputs: Cl- [extracellular region]
Outputs: Cl- [cytosol]
Catalyst: SLC26 chloride transporters [plasma membrane], chloride channel activity
Where:
  SLC26 chloride transporters = any of SLC26A7, Slc26a9
Evidence (PubMed): 17673510, 11834742, 15591059, 11829495

Reaction 2: SLC26A11 transports SO4(2-) from extracellular region to cytosol
Inputs: SO4(2-) [extracellular region]
Outputs: SO4(2-) [cytosol]
Catalyst: Slc26a11 [plasma membrane], sulfate transmembrane transporter activity
Where:
  SO4(2-) = sulfate
Evidence (PubMed): 12626430

Reaction 3: SLC26A1,2 cotransport SO4(2-), anion from extracellular region to cytosol
Inputs: SLC26A1,2 cargo [cytosol] + SO4(2-) [extracellular region]
Outputs: SO4(2-) [cytosol] + SLC26A1,2 cargo [extracellular region]
Catalyst: SLC26A1,2 [plasma membrane], sulfate transmembrane transporter activity
Where:
  SLC26A1,2 cargo = any of Cl-, HCO3-, oxalate, thiosulfate
  HCO3- = hydrogencarbonate
  SLC26A1,2 = any of Slc26a1, Slc26a2
Evidence (PubMed): 12713736, 11241838, 7923357, 8300633, 23506885, 12759755
Follows, from another pathway: Na+-driven Cl-/HCO3- exchanger transport
Leads on, in another pathway, to: Activation of inorganic sulfate forms APS; Na+-driven Cl-/HCO3- exchanger transport

Reaction 4: SLC26A4 exports I- to follicular lumen
Inputs: I- [cytosol] + Cl- [extracellular region]
Outputs: Cl- [cytosol] + I- [extracellular region]
Catalyst: Slc26a4 [plasma membrane], iodide transmembrane transporter activity
Where:
  I- = iodide
Evidence (PubMed): 15155570, 34345941, 24051746, 16914891
Follows, from another pathway: Na+/I- cotransport (influx) by the Na+/I- symporter

Reaction 5: SLC26A3,6 exchange Cl- for HCO3-
Inputs: Cl- [extracellular region] + HCO3- [cytosol]
Outputs: Cl- [cytosol] + HCO3- [extracellular region]
Catalyst: SLC26A3,6 [plasma membrane], solute:inorganic anion antiporter activity
Where:
  SLC26A3,6 = any of Slc26a3, Slc26a6
Evidence (PubMed): 7683425, 8896562, 11247665, 11834742
Follows, from another pathway: Na+-driven Cl-/HCO3- exchanger transport
Leads on, in another pathway, to: Na+-driven Cl-/HCO3- exchanger transport

Genes (8): Slc26a1, Slc26a11, Slc26a2, Slc26a3, Slc26a4, Slc26a6, Slc26a7, Slc26a9

Name of the pathway: Inorganic anion exchange by SLC26 transporters
Reactome R-RNO-427601

Parent pathway: SLC-mediated transport of inorganic anions

Evidence (PubMed): 18400693, 12759755